Organism: Mucilaginibacter gracilis. Proteins placed by automatic annotation (unreviewed entries).

Sub-pathway: S-adenosyl-L-methionine from L-methionine
Step 1 of 1: methionine adenosyltransferase (EC 2.5.1.6). Genes: metK (BDD43_1376, A0A495IXX8)
  L-methionine + ATP + H2O = S-adenosyl-L-methionine + phosphate + diphosphate [RHEA:21080]

Pathway: S-adenosyl-L-methionine biosynthesis (amino-acid biosynthesis) in Mucilaginibacter gracilis.
